1,4-dihydroxy-2-naphthoate biosynthesis in Paraburkholderia bryophila

Class: Quinol/quinone metabolism. Proteins placed by automatic annotation (unreviewed entries).

Sub-pathway: 1,4-dihydroxy-2-naphthoate from chorismate
Step 2 of 7: 2-succinyl-5-enolpyruvyl-6-hydroxy-3-cyclohexene-1-carboxylic-acid synthase (EC 2.2.1.9). Genes: menD (GGD40_003994, A0A7Z0B982)
  isochorismate + 2-oxoglutarate + H(+) = 5-enolpyruvoyl-6-hydroxy-2-succinyl-cyclohex-3-ene-1-carboxylate + CO2 [RHEA:25593]
